Solute transport > channels > VIC superfamily > cyclic nucleotide-gated cation channel (CNGC)
Saccharum spontaneum, MapMan bin assignment (PLAZA 5.0)

Identifier: 24.3.2.4
Parent bin: Solute transport > channels > VIC superfamily

Genes assigned to this bin (42):
- Sspon.01G0024280-1A
- Sspon.01G0024280-2B
- Sspon.01G0024280-3C
- Sspon.01G0024280-4D
- Sspon.01G0049590-1B
- Sspon.01G0049590-1P
- Sspon.02G0031610-1A
- Sspon.02G0031610-2D
- Sspon.02G0036020-1B
- Sspon.02G0036020-1T
- Sspon.02G0036020-2D
- Sspon.03G0005320-1A
- Sspon.04G0002010-1A
- Sspon.04G0002010-2B
- Sspon.04G0002010-3D
- Sspon.04G0008000-1A
- Sspon.04G0008000-2B
- Sspon.04G0014070-1A
- Sspon.04G0014070-1P
- Sspon.04G0014070-2C
- Sspon.04G0014080-1A
- Sspon.04G0014080-2B
- Sspon.04G0022790-1B
- Sspon.04G0024390-1B
- Sspon.04G0024390-1T
- Sspon.04G0024390-2C
- Sspon.04G0024390-3D
- Sspon.04G0031130-1C
- Sspon.04G0031130-2D
- Sspon.05G0022360-1B
- Sspon.05G0022360-2D
- Sspon.07G0004720-1A
- Sspon.07G0004720-2B
- Sspon.07G0004720-3C
- Sspon.07G0004720-4D
- Sspon.08G0008040-1A
- Sspon.08G0008040-1P
- Sspon.08G0008040-2B
- Sspon.08G0012670-1A
- Sspon.08G0012670-2B
- Sspon.08G0012670-3C
- Sspon.08G0012670-4D
